SIRT5: predicted functional interactions
Reactome functional interaction network. Organism: Homo sapiens.

SIRT5 has a predicted functional interaction (classifier score) with SIRT3 (0.98).